Phenylalanine metabolism - Trichophyton benhamiae
KEGG pathway abe00360
Organism: Trichophyton benhamiae (Eukaryotes > Fungi > Ascomycetes > Eurotiomycetes)
Genes are placed on KEGG's reference pathway by orthology. The organism may not use every step.
Class: Metabolism > Amino acid metabolism

[Reactions]
* (3S)-3-Hydroxyadipyl-CoA => 3-Oxoadipyl-CoA. (3S)-3-Hydroxyadipyl-CoA + NAD+ <=> 3-Oxoadipyl-CoA + NADH + H+ (R06941, EC 1.1.1.157). Catalysed by 3-hydroxybutyryl-CoA dehydrogenase: ARB_03702.
* Phenylacetic acid => 2-Hydroxyphenylacetate. Phenylacetic acid + [Reduced NADPH---hemoprotein reductase] + Oxygen <=> 2-Hydroxyphenylacetate + [Oxidized NADPH---hemoprotein reductase] + H2O (R05487, EC 1.14.14.54). Catalysed by phenylacetate 2-hydroxylase: ARB_03198.
* Phenylpyruvate <=> L-Phenylalanine. L-Phenylalanine + 2-Oxoglutarate <=> Phenylpyruvate + L-Glutamate (R00694, EC 2.6.1.1, 2.6.1.5, 2.6.1.57, 2.6.1.9). Catalysed by histidinol-phosphate aminotransferase: ARB_00076; aromatic amino acid aminotransferase I / 2-aminoadipate transaminase: ARB_01306; aspartate aminotransferase, cytoplasmic: ARB_05138, ARB_04957; aspartate aminotransferase, mitochondrial: ARB_03740.
* Phenylpyruvate => 2-Hydroxyphenylacetate. Phenylpyruvate + Oxygen <=> 2-Hydroxyphenylacetate + CO2 (R01372, EC 1.13.11.27). Catalysed by 4-hydroxyphenylpyruvate dioxygenase: ARB_01938, ARB_02257.
* 2-Phenylacetamide => Phenylacetic acid. 2-Phenylacetamide + H2O <=> Phenylacetic acid + Ammonia (R02540, EC 3.5.1.4). Catalysed by amidase: ARB_02965, ARB_02739, ARB_03199, ARB_06380, ARB_03658.
* L-Phenylalanine => Phenethylamine. L-Phenylalanine <=> Phenethylamine + CO2 (R00699, EC 4.1.1.28). Catalysed by aromatic-L-amino-acid/L-tryptophan decarboxylase: ARB_03722.
* Phenethylamine <=> Phenylacetaldehyde. Phenethylamine + Oxygen + H2O <=> Phenylacetaldehyde + Ammonia + Hydrogen peroxide (R02613, EC 1.4.3.21). Catalysed by primary-amine oxidase: ARB_04019, ARB_06355.
